# Sesquiterpenoid and triterpenoid biosynthesis - Streptomyces mirabilis
KEGG pathway smib00909
Organism: Streptomyces mirabilis (Prokaryotes > Bacteria > Actinomycetota > Streptomyces)
Projected from a reference pathway through KEGG orthologs, so not all of it need apply to this organism.
Only part of this genome's gene assignments is listed here.
Class: Metabolism > Metabolism of terpenoids and polyketides

Sesquiterpenoids (C15 terpenoids) are a group of terpenoids consisting of three isoprene units. They are derive from farnesyl diphosphate (FPP) and can be cyclized to produce various skeletal structures. Sesquiterpenoid biosynthesis begins with the loss of diphosphate from FPP under the action of sesquiterpene synthesis enzymes, generating an allylic cation that is highly susceptible to intramolecular attacks. Cyclization of the farnesyl cation may take place onto either of the remaining double bonds with the result that 6-, 10-, or 11-membered rings may be formed. Many sesquiterpenoids have been isolated from plants, fungi, marine organisms, and Streptomyces species. This map shows a few examples of acyclic and cyclic sesquiterpenoids.

Reactions
- Squalene <=> Diploptene (R07322, EC 5.4.99.17). Catalysed by squalene-hopene/tetraprenyl-beta-curcumene cyclase: shc (SMIR_00885).
- Squalene => Diplopterol. Squalene + H2O <=> Diplopterol (R07323, EC 4.2.1.129). Catalysed by squalene-hopene/tetraprenyl-beta-curcumene cyclase: shc.
- trans,trans-Farnesyl diphosphate => (+)-epi-Isozizaene. trans,trans-Farnesyl diphosphate <=> (+)-epi-Isozizaene + Diphosphate (R07830, EC 4.2.3.37). Catalysed by epi-isozizaene synthase: SMIR_11630.
- (+)-epi-Isozizaene => (5S)-Albaflavenol. (+)-epi-Isozizaene + 2 Reduced [2Fe-2S] ferredoxin + 2 H+ + Oxygen <=> (5S)-Albaflavenol + 2 Oxidized [2Fe-2S] ferredoxin + H2O (R08851, EC 1.14.15.39). Catalysed by epi-isozizaene 5-monooxygenase / beta-farnesene synthase: SMIR_11625.
- (5S)-Albaflavenol => Albaflavenone. (5S)-Albaflavenol + 2 Reduced [2Fe-2S] ferredoxin + 2 H+ + Oxygen <=> Albaflavenone + 2 Oxidized [2Fe-2S] ferredoxin + 2 H2O (R08852, EC 1.14.15.39). Catalysed by epi-isozizaene 5-monooxygenase / beta-farnesene synthase: SMIR_11625.
- (5S)-Albaflavenol => Albaflavenone. (5R)-Albaflavenol + 2 Reduced [2Fe-2S] ferredoxin + 2 H+ + Oxygen <=> Albaflavenone + 2 Oxidized [2Fe-2S] ferredoxin + 2 H2O (R08854, EC 1.14.15.39). Catalysed by epi-isozizaene 5-monooxygenase / beta-farnesene synthase: SMIR_11625.
- (+)-epi-Isozizaene => (5S)-Albaflavenol. (+)-epi-Isozizaene + 2 Reduced [2Fe-2S] ferredoxin + 2 H+ + Oxygen <=> (5R)-Albaflavenol + 2 Oxidized [2Fe-2S] ferredoxin + H2O (R08853, EC 1.14.15.39). Catalysed by epi-isozizaene 5-monooxygenase / beta-farnesene synthase: SMIR_11625.
- trans,trans-Farnesyl diphosphate => beta-Farnesene. trans,trans-Farnesyl diphosphate <=> beta-Farnesene + Diphosphate (R08695, EC 4.2.3.47). Catalysed by epi-isozizaene 5-monooxygenase / beta-farnesene synthase: SMIR_11625.
